Glycolysis in gamma proteobacterium SS-5

Genome GCA_009497875.2 (Gammaproteobacteria); 11 of 18 orthologous groups present.

- Glk, Glucokinase (COG0837; EC 2.7.1.2): D5125_01375 (QFY88233.2, 319 aa)
  D-glucose + ATP = D-glucose 6-phosphate + ADP + H(+)
- Pgi, Glucose-6-phosphate isomerase (COG0166; EC 5.3.1.9): D5125_16805 (QFY90985.1, 549 aa)
  alpha-D-glucose 6-phosphate = beta-D-fructose 6-phosphate
- PfkA, 6-phosphofructokinase, ATP- or PPi-dependent (COG0205; EC 2.7.1.11;EC 2.7.1.90): D5125_06470 (QFY89152.1, 418 aa), D5125_09245 (QFY89657.1, 376 aa)
  beta-D-fructose 6-phosphate + ATP = beta-D-fructose 1,6-bisphosphate + ADP + H(+); beta-D-fructose 6-phosphate + diphosphate = beta-D-fructose 1,6-bisphosphate + phosphate + H(+)
- RbsK, 6-phosphofructokinase, ribokinase family (COG0524; EC 2.7.1.11): D5125_13130 (QFY90347.1, 312 aa), D5125_15570 (QFY90764.1, 296 aa)
  beta-D-fructose 6-phosphate + ATP = beta-D-fructose 1,6-bisphosphate + ADP + H(+)
- Fba, Fructose bisphosphate aldolase, class II (COG0191; EC 4.1.2.13): D5125_09495 (QFY89702.1, 354 aa), D5125_14090 (QFY90518.1, 314 aa)
  beta-D-fructose 1,6-bisphosphate = D-glyceraldehyde 3-phosphate + dihydroxyacetone phosphate
- TpiA, Triosephosphate isomerase (COG0149; EC 5.3.1.1): D5125_16270 (QFY90885.1, 249 aa)
  D-glyceraldehyde 3-phosphate = dihydroxyacetone phosphate
- GapA, Glyceraldehyde-3-phosphate dehydrogenase (COG0057; EC 1.2.1.12): D5125_07640 (QFY89371.1, 334 aa), D5125_09480 (QFY89699.1, 334 aa)
  D-glyceraldehyde 3-phosphate + phosphate + NAD(+) = (2R)-3-phospho-glyceroyl phosphate + NADH + H(+)
- Pgk, 3-phosphoglycerate kinase (COG0126; EC 2.7.2.3): D5125_09485 (QFY89700.1, 393 aa)
  (2R)-3-phosphoglycerate + ATP = (2R)-3-phospho-glyceroyl phosphate + ADP
- GpmI, Phosphoglycerate mutase, BPG-independent (COG0696; EC 5.4.2.12): D5125_04960 (QFY88877.1, 525 aa), D5125_11730 (QFY90099.1, 529 aa)
  (2R)-2-phosphoglycerate = (2R)-3-phosphoglycerate
- Eno, Enolase (COG0148; EC 4.2.1.11): D5125_16235 (QFY90879.1, 424 aa)
  (2R)-2-phosphoglycerate = phosphoenolpyruvate + H2O
- PykF, Pyruvate kinase (COG0469; EC 2.7.1.40): D5125_08420 (QFY89507.1, 485 aa), D5125_09490 (QFY89701.1, 482 aa)
  pyruvate + ATP = phosphoenolpyruvate + ADP + H(+)
Not found in this genome: Hxk (COG5026), OxdD (COG2140), Pfk2 (COG4809), Fba1 (COG3588), FbaB (COG1830), GpmA (COG0588), ApgM (COG3635)
